EMBL GEMs Bacillus coagulans DSM 1 ATCC 7050: Purine metabolism
Organism: Bacillus coagulans DSM 1 ATCC 7050
3 reactions and 3 genes.
The model file names no subsystems; reactions are grouped by the subsystem or pathway that their identifiers have in BiGG, VMH, KEGG or MetaCyc, so a group may be only a fragment of its pathway.

- ATP + Deoxyadenosine -> ADP + DAMP + H+ in the cytosol. Deoxyadenosine kinase (EC 2.7.1.76), encoded by BF29_RS11515.
- ATP + Deoxyguanosine -> ADP + DGMP + H+ in the cytosol. Deoxyguanosine kinase (EC 2.7.1.113, 2.7.1.145, 2.7.1.74), encoded by BF29_RS11520.
- ATP + IDP -> ADP + ITP in the cytosol. Nucleoside diphosphate kinase  ATPIDP (EC 2.7.4.6), encoded by ndk.

Genes: BF29_RS11515, BF29_RS11520, ndk